A KEGG organism pathway
Organism: Rhodoferax mekongensis (Prokaryotes > Bacteria > Betaproteobacteria > Rhodoferax)
Genes are placed on KEGG's reference pathway by orthology. The organism may not use every step.

## Interactions and regulation (reference wiring, genes placed by orthology)
* Key: -> activation, -| inhibition, => induced expression, =| repressed expression, --- binding, -+- dissociation, ..> indirect effect, -/- lost interaction, ... state change.
* Sulfate/Thiosulfate is linked to the complex of RAN89_02635 [cysA] + cysW + cysT + RAN89_02620 [cysP] (relation type not given)
* Orthophosphate is linked to the complex of pstB + pstA + pstC + pstS (relation type not given)
* Tungstate is linked to the complex of RAN89_08025 [tupC] + RAN89_08020 [tupB] + RAN89_08030 [tupA] (relation type not given)
* Nitrate/Nitrite/Cyanate is linked to the complex of RAN89_03040 [nrtC]/RAN89_15775 [nrtC] + ntrB + RAN89_03030 [nrtA]/RAN89_15765 [nrtA] (relation type not given)
* L-Lysine/L-Arginine/L-Ornithine is linked to RAN89_04525 [argT] (relation type not given)
* Orthophosphoric monoester is linked to the complex of phnC + phnD (relation type not given)
* Lipo-oligosaccharide is linked to the complex of RAN89_04495 [nodI] + RAN89_04490 [nodJ] (relation type not given)
* Thiamine is linked to the complex of RAN89_15540 [thiP] + RAN89_15545 [thiB] (relation type not given)
* Fe3+ is linked to the complex of RAN89_04085 [afuC] group (RAN89_04085 [afuC], RAN89_04100 [afuC], RAN89_15535 [afuC], RAN89_16805 [afuC], RAN89_18080 [afuC]) + RAN89_04090 [afuB]/RAN89_16800 [afuB]/RAN89_18085 [afuB] + RAN89_04095 [afuA]/RAN89_16795 [afuA]/RAN89_18090 [afuA] (relation type not given)
* Molybdate is linked to the complex of modC + modB + modA/RAN89_04780 [modA] (relation type not given)
* L-Amino acid is linked to the complex of RAN89_16315 [aapP] + RAN89_16310 [aapM] + RAN89_16305 [aapQ] + RAN89_16300 [aapJ] (relation type not given)
* Lipoprotein is linked to the complex of lolD + RAN89_16200 [lolC_E_F] (relation type not given)
* Putrescine is linked to the complex of RAN89_13025 [potI] + potA + RAN89_13040 [potF] + RAN89_13030 [potH] (relation type not given)
* L-Arginine/L-Ornithine is linked to the complex of RAN89_11465 [aotP] + RAN89_11480 [aotQ] + RAN89_11475 [aotM] + RAN89_11485 [aotJ] (relation type not given)
* Lipopolysaccharide is linked to the complex of lptB + lptG + lptF (relation type not given)
* Heme is linked to RAN89_17200 [ccmA] (relation type not given)
* Maltose/Maltodextrin is linked to ugpC group (ugpC, RAN89_01325 [malK], RAN89_02415 [malK], RAN89_18045 [msmX]) (relation type not given)
* Betaine/Choline/L-Proline is linked to the complex of RAN89_13225 [opuA] + RAN89_13220 [opuBD]/RAN89_13230 [opuBD] + RAN89_13215 [opuC] (relation type not given)
* Galactose oligosaccharide/Cyclomaltodextrin/Maltodextrin is linked to ugpC group (relation type not given)
* L-Lysine/L-Arginine/L-Ornithine is linked to the complex of RAN89_04530 [putative lysine/arginine/ornithine/histidine/octopine transport system permease protein] + RAN89_04535 [putative lysine/arginine/ornithine/histidine/octopine transport system permease protein] (relation type not given)
* L-Valine/L-Leucine/L-Isoleucine is linked to the complex of RAN89_04745 [livF] group (RAN89_04745 [livF], RAN89_04880 [livF], RAN89_05075 [livF], RAN89_05340 [livF], RAN89_08495 [livF], RAN89_10520 [livF], RAN89_14715 [livF]) + RAN89_04740 [livG] group (RAN89_04740 [livG], RAN89_04885 [livG], RAN89_05055 [livG], RAN89_05345 [livG], RAN89_08490 [livG], RAN89_10525 [livG], RAN89_14710 [livG]) + RAN89_04735 [livM] group (RAN89_04735 [livM], RAN89_04890 [livM], RAN89_05065 [livM], RAN89_05350 [livM], RAN89_08485 [livM], RAN89_10530 [livM], RAN89_14705 [livM]) + RAN89_04730 [livH] group (RAN89_04730 [livH], RAN89_04895 [livH], RAN89_05060 [livH], RAN89_05355 [livH], RAN89_08480 [livH], RAN89_10535 [livH], RAN89_14700 [livH]) + RAN89_04725 [livK] group (RAN89_04725 [livK], RAN89_04795 [livK], RAN89_04900 [livK], RAN89_05070 [livK], RAN89_05330 [livK], RAN89_10540 [livK], RAN89_14695 [livK], RAN89_15935 [livK], RAN89_15945 [livK], RAN89_16190 [livK]) (relation type not given)
* Melibiose/Raffinose/Isomaltotriose is linked to the complex of RAN89_18045 [msmX] + RAN89_03665 [msmG] + RAN89_03660 [msmF] + RAN89_03655 [msmE] (relation type not given)
* Lactose/L-Arabinose is linked to the complex of ugpC + RAN89_03110 [lacG] + RAN89_03115 [lacF] + RAN89_03120 [lacE] (relation type not given)
* Mannitol/D-Sorbitol is linked to the complex of ugpC group + RAN89_02420 [smoG] + RAN89_02425 [smoF] + RAN89_02430 [smoE]/RAN89_10975 [smoE] (relation type not given)
* Urea is linked to the complex of urtE + urtD + urtC + urtB + urtA (relation type not given)
* Sucrose/Maltose/alpha,alpha-Trehalose is linked to the complex of RAN89_01320 [aglE] + RAN89_18045 [msmX] + RAN89_01310 [aglG] + RAN89_01315 [aglF] (relation type not given)
* Dipeptide/Heme/5-Aminolevulinate is linked to the complex of RAN89_13100 [dppF] + RAN89_13095 [dppD] + RAN89_13090 [dppC] + RAN89_13085 [dppB] + RAN89_13105 [dppA] (relation type not given)
* alpha,alpha-Trehalose/Maltose is linked to ugpC/RAN89_01325 [malK]/RAN89_02415 [malK] (relation type not given)
* Cellobiose is linked to RAN89_18045 [msmX] (relation type not given)
* alpha-1,5-L-Arabinobiose/alpha-1,5-L-Arabinotriose/alpha-1,5-L-Arabinotetraose is linked to RAN89_18045 [msmX] (relation type not given)
* Chitobiose is linked to RAN89_18045 [msmX] (relation type not given)
* Phospholipid is linked to the complex of RAN89_01685 [mlaF]/RAN89_07110 [mlaF] + mlaE/RAN89_01690 [mlaE] + RAN89_07130 [mlaC] + mlaD/RAN89_01680 [mlaD] + RAN89_07135 [mlaB] (relation type not given)
* D-Glucose/D-Mannose is linked to the complex of RAN89_18045 [msmX] + RAN89_18050 [gtsC] + RAN89_18055 [gtsB] + RAN89_03650 [gtsA]/RAN89_18060 [gtsA]/RAN89_18065 [gtsA] (relation type not given)
* Adenosine/Inosine/Uridine is linked to the complex of RAN89_11765 [bmpA]/RAN89_16955 [bmpA] + RAN89_11780 [nupC]/RAN89_16960 [nupC] + RAN89_11770 [nupA]/RAN89_16970 [nupA] + RAN89_11775 [nupB]/RAN89_16965 [nupB] (relation type not given)
* D-Xylose is linked to the complex of RAN89_12720 [xylG] + RAN89_12725 [xylH] + RAN89_12730 [xylF] (relation type not given)
* AI-2/D-Ribose/D-Xylose is linked to the complex of RAN89_11605 [rbsA] + RAN89_11610 [rbsC] + RAN89_11615 [rbsB] (relation type not given)
* D-Galactofuranose is linked to the complex of RAN89_02155 [ytfQ] + RAN89_02150 [ytfR] + yjfF/RAN89_02145 [ytfT] (relation type not given)
* Biotin is linked to the complex of RAN89_18385 [bioN] + RAN89_18380 [bioM] + RAN89_06850 [bioY]/RAN89_18390 [bioY] (relation type not given)
* D-Fructose is linked to the complex of RAN89_01795 [frcA] + RAN89_01800 [frcC] + RAN89_01805 [frcB] (relation type not given)
* D-Rhamnose is linked to the complex of RAN89_03965 [rhaT] + RAN89_03975 [rhaQ] + RAN89_03970 [rhaP] + rhaS (relation type not given)
* Biotin is linked to RAN89_06850 [bioY]/RAN89_18390 [bioY] (relation type not given)
* sn-Glycerol 3-phosphate is linked to the complex of ugpC + ugpE + ugpA + ugpB (relation type not given)

## Genes
* RAN89_02620: sulfate ABC transporter substrate-binding protein [K02048]
* RAN89_02435: sulfate ABC transporter substrate-binding protein [K23163]
* cysT (RAN89_02625): (GenBank) sulfate ABC transporter permease subunit CysT [K02046]
* cysW (RAN89_02630): (GenBank) sulfate ABC transporter permease subunit CysW [K02047]
* RAN89_02635: sulfate ABC transporter ATP-binding protein [K02045; EC 7.3.2.3]
* RAN89_08030: extracellular solute-binding protein [K05772]
* RAN89_08020: ABC transporter permease [K05773]
* RAN89_08025: ATP-binding cassette domain-containing protein [K06857; EC 7.3.2.6]
* RAN89_03030: CmpA/NrtA family ABC transporter substrate-binding protein [K15576]
* RAN89_15765: CmpA/NrtA family ABC transporter substrate-binding protein [K15576]
* ntrB (RAN89_03035): (GenBank) nitrate ABC transporter permease [K15577]
* ntrB (RAN89_15770): (GenBank) nitrate ABC transporter permease [K15577]
* RAN89_03040: ABC transporter ATP-binding protein [K15578; EC 7.3.2.4]
* RAN89_15775: ABC transporter ATP-binding protein [K15578; EC 7.3.2.4]
* RAN89_04780: substrate-binding domain-containing protein [K02020]
* modA (RAN89_14345): (GenBank) molybdate ABC transporter substrate-binding protein [K02020]
* modB (RAN89_14340): (GenBank) molybdate ABC transporter permease subunit [K02018]
* modC (RAN89_14335): (GenBank) molybdenum ABC transporter ATP-binding protein [K02017; EC 7.3.2.5]
* RAN89_04095: ABC transporter substrate-binding protein [K02012]
* RAN89_16795: extracellular solute-binding protein [K02012]
* RAN89_18090: iron ABC transporter substrate-binding protein [K02012]
* RAN89_04090: iron ABC transporter permease [K02011]
* RAN89_16800: iron ABC transporter permease [K02011]
* RAN89_18085: iron ABC transporter permease [K02011]
* RAN89_04085: ABC transporter ATP-binding protein [K02010; EC 7.2.2.7]
* RAN89_04100: ABC transporter ATP-binding protein [K02010; EC 7.2.2.7]
* RAN89_15535: ABC transporter ATP-binding protein [K02010; EC 7.2.2.7]
* RAN89_16805: ABC transporter ATP-binding protein [K02010; EC 7.2.2.7]
* RAN89_18080: ABC transporter ATP-binding protein [K02010; EC 7.2.2.7]
* RAN89_15545: thiamine ABC transporter substrate-binding protein [K02064]
* RAN89_15540: iron ABC transporter permease [K02063]
* RAN89_13040: extracellular solute-binding protein [K11073]
* RAN89_13025: ABC transporter permease subunit [K11074]
* RAN89_13030: ABC transporter permease [K11075]
* potA (RAN89_13035): (GenBank) polyamine ABC transporter ATP-binding protein [K11076; EC 7.6.2.16]
* RAN89_13215: ABC transporter substrate-binding protein [K05845]
* RAN89_13220: ABC transporter permease [K05846]
* RAN89_13230: ABC transporter permease [K05846]
* RAN89_13225: ABC transporter ATP-binding protein [K05847; EC 7.6.2.9]
* RAN89_01325: ATP-binding cassette domain-containing protein [K10111; EC 7.5.2.-]
* RAN89_02415: ABC transporter ATP-binding protein [K10111; EC 7.5.2.-]
* ugpC (RAN89_03670): (GenBank) sn-glycerol-3-phosphate ABC transporter ATP-binding protein UgpC [K10111; EC 7.5.2.-]
* RAN89_18045: ABC transporter ATP-binding protein [K10112; EC 7.5.2.-]
* RAN89_03655: ABC transporter substrate-binding protein [K10117]
* RAN89_03660: sugar ABC transporter permease [K10118]
* RAN89_03665: carbohydrate ABC transporter permease [K10119]
* RAN89_03120: extracellular solute-binding protein [K10188]
* RAN89_03115: sugar ABC transporter permease [K10189]
* RAN89_03110: carbohydrate ABC transporter permease [K10190]
* ugpC (RAN89_03100): (GenBank) sn-glycerol-3-phosphate ABC transporter ATP-binding protein UgpC [K10191]
* RAN89_02430: sugar ABC transporter substrate-binding protein [K10227]
* RAN89_10975: sugar ABC transporter substrate-binding protein [K10227]
* RAN89_02425: sugar ABC transporter permease [K10228]
* RAN89_02420: carbohydrate ABC transporter permease [K10229]
* RAN89_01320: ABC transporter substrate-binding protein [K10232]
* RAN89_01315: sugar ABC transporter permease [K10233]
* RAN89_01310: carbohydrate ABC transporter permease [K10234]
* chvE (RAN89_02970): (GenBank) sugar ABC transporter substrate-binding protein [K10546]
* chvE (RAN89_03000): (GenBank) sugar ABC transporter substrate-binding protein [K10546]
* gguB (RAN89_02980): (GenBank) sugar ABC transporter permease [K10547]
* gguA (RAN89_02975): (GenBank) sugar ABC transporter ATP-binding protein [K10548; EC 7.5.2.-]
* RAN89_07130: ABC transporter substrate-binding protein [K07323]
* RAN89_01680: MlaD family protein [K02067]
* mlaD (RAN89_07120): (GenBank) outer membrane lipid asymmetry maintenance protein MlaD [K02067]
* RAN89_01690: ABC transporter permease [K02066]
* mlaE (RAN89_07115): (GenBank) lipid asymmetry maintenance ABC transporter permease subunit MlaE [K02066]
* RAN89_07135: STAS domain-containing protein [K07122]
* RAN89_01685: ATP-binding cassette domain-containing protein [K02065]
* RAN89_07110: ABC transporter ATP-binding protein [K02065]
* RAN89_11765: BMP family ABC transporter substrate-binding protein [K07335]
* RAN89_16955: BMP family ABC transporter substrate-binding protein [K07335]
* RAN89_11775: ABC transporter permease [K23535]
* RAN89_16965: ABC transporter permease [K23535]
* RAN89_11780: ABC transporter permease [K23536]
* RAN89_16960: ABC transporter permease [K23536]
* RAN89_11770: ABC transporter ATP-binding protein [K23537]
* RAN89_16970: ABC transporter ATP-binding protein [K23537]
* RAN89_03650: ABC transporter substrate-binding protein [K17315]
* RAN89_18060: ABC transporter substrate-binding protein [K17315]
* RAN89_18065: ABC transporter substrate-binding protein [K17315]
* RAN89_18055: sugar ABC transporter permease [K17316]
* RAN89_18050: carbohydrate ABC transporter permease [K17317]
* RAN89_11615: ABC transporter substrate-binding protein [K10439]
* RAN89_11610: ABC transporter permease [K10440]
* RAN89_11605: sugar ABC transporter ATP-binding protein [K10441; EC 7.5.2.7]
* RAN89_02155: ABC transporter substrate-binding protein [K23508]
* yjfF (RAN89_02140): (GenBank) galactofuranose ABC transporter, permease protein YjfF [K23509]
* RAN89_02145: ABC transporter permease [K23509]
* RAN89_02150: sugar ABC transporter ATP-binding protein [K10820; EC 7.5.2.9]
* RAN89_12730: substrate-binding domain-containing protein [K10543]
* RAN89_12725: ABC transporter permease [K10544]
* RAN89_12720: ATP-binding cassette domain-containing protein [K10545; EC 7.5.2.10]
* RAN89_01805: substrate-binding domain-containing protein [K10552]
* RAN89_01800: ABC transporter permease [K10553]
* RAN89_01795: ATP-binding cassette domain-containing protein [K10554]
* rhaS (RAN89_03960): (GenBank) rhamnose ABC transporter substrate-binding protein [K10559]
* RAN89_03970: ABC transporter permease [K10560]
* RAN89_03975: ABC transporter permease [K10561]
* RAN89_03965: sugar ABC transporter ATP-binding protein [K10562; EC 7.5.2.-]
* ugpB (RAN89_07655): (GenBank) sn-glycerol-3-phosphate ABC transporter substrate-binding protein UgpB [K05813]
* ugpA (RAN89_07650): (GenBank) sn-glycerol-3-phosphate ABC transporter permease UgpA [K05814]
* ugpE (RAN89_07645): (GenBank) sn-glycerol-3-phosphate ABC transporter permease UgpE [K05815]
* ugpC (RAN89_07640): (GenBank) sn-glycerol-3-phosphate ABC transporter ATP-binding protein UgpC [K05816; EC 7.6.2.10]
* pstS (RAN89_10060): (GenBank) phosphate ABC transporter substrate-binding protein PstS [K02040]
* pstC (RAN89_10065): (GenBank) phosphate ABC transporter permease subunit PstC [K02037]
* pstA (RAN89_10070): (GenBank) phosphate ABC transporter permease PstA [K02038]
* pstB (RAN89_10075): (GenBank) phosphate ABC transporter ATP-binding protein PstB [K02036; EC 7.3.2.1]
* phnD (RAN89_16575): (GenBank) phosphonate ABC transporter substrate-binding protein [K02044]
* phnC (RAN89_16570): (GenBank) phosphonate ABC transporter ATP-binding protein [K02041; EC 7.3.2.2]
* RAN89_04525: transporter substrate-binding domain-containing protein [K10013]
* RAN89_16300: amino acid ABC transporter substrate-binding protein [K09969]
* RAN89_16305: ABC transporter permease subunit [K09970]
* RAN89_16310: amino acid ABC transporter permease [K09971]
* RAN89_16315: amino acid ABC transporter ATP-binding protein [K09972; EC 7.4.2.1]
* RAN89_11485: ABC transporter substrate-binding protein [K10022]
* RAN89_11475: ABC transporter permease subunit [K10023]
* RAN89_11480: ABC transporter permease [K10024]
* RAN89_11465: ATP-binding cassette domain-containing protein [K10025; EC 7.4.2.1]
* RAN89_04530: ABC transporter permease subunit [K23056]
* RAN89_04535: ABC transporter permease subunit [K23057]
* RAN89_04725: ABC transporter substrate-binding protein [K01999]
* RAN89_04795: ABC transporter substrate-binding protein [K01999]
* RAN89_04900: ABC transporter substrate-binding protein [K01999]
* RAN89_05070: ABC transporter substrate-binding protein [K01999]
* RAN89_05330: ABC transporter substrate-binding protein [K01999]
* RAN89_10540: ABC transporter substrate-binding protein [K01999]
* RAN89_14695: ABC transporter substrate-binding protein [K01999]
* RAN89_15935: branched-chain amino acid ABC transporter substrate-binding protein [K01999]
* RAN89_15945: branched-chain amino acid ABC transporter substrate-binding protein [K01999]
* RAN89_16190: ABC transporter substrate-binding protein [K01999]
* RAN89_04730: branched-chain amino acid ABC transporter permease [K01997]
* RAN89_04895: branched-chain amino acid ABC transporter permease [K01997]
* RAN89_05060: branched-chain amino acid ABC transporter permease [K01997]
* RAN89_05355: branched-chain amino acid ABC transporter permease [K01997]
* RAN89_08480: branched-chain amino acid ABC transporter permease [K01997]
* RAN89_10535: branched-chain amino acid ABC transporter permease [K01997]
* RAN89_14700: branched-chain amino acid ABC transporter permease [K01997]
* RAN89_04735: branched-chain amino acid ABC transporter permease [K01998]
* RAN89_04890: branched-chain amino acid ABC transporter permease [K01998]
* RAN89_05065: branched-chain amino acid ABC transporter permease [K01998]
* RAN89_05350: branched-chain amino acid ABC transporter permease [K01998]
* RAN89_08485: ABC transporter ATP-binding protein [K01998]
* RAN89_10530: branched-chain amino acid ABC transporter permease [K01998]
* RAN89_14705: branched-chain amino acid ABC transporter permease [K01998]
* RAN89_04740: ABC transporter ATP-binding protein [K01995]
* RAN89_04885: ABC transporter ATP-binding protein [K01995]
* RAN89_05055: ABC transporter ATP-binding protein [K01995]
* RAN89_05345: ABC transporter ATP-binding protein [K01995]
* RAN89_08490: ABC transporter ATP-binding protein [K01995]
* RAN89_10525: ABC transporter ATP-binding protein [K01995]
* RAN89_14710: ABC transporter ATP-binding protein [K01995]
* RAN89_04745: ABC transporter ATP-binding protein [K01996]
* RAN89_04880: ABC transporter ATP-binding protein [K01996]
* RAN89_05075: ABC transporter ATP-binding protein [K01996]
* RAN89_05340: ABC transporter ATP-binding protein [K01996]
* RAN89_08495: ABC transporter ATP-binding protein [K01996]
* RAN89_10520: ABC transporter ATP-binding protein [K01996]
* RAN89_14715: ABC transporter ATP-binding protein [K01996]
* urtA (RAN89_17165): (GenBank) urea ABC transporter substrate-binding protein [K11959]
* urtB (RAN89_17160): (GenBank) urea ABC transporter permease subunit UrtB [K11960]
* urtC (RAN89_17155): (GenBank) urea ABC transporter permease subunit UrtC [K11961]
* urtD (RAN89_17150): (GenBank) urea ABC transporter ATP-binding protein UrtD [K11962]
* urtE (RAN89_17145): (GenBank) urea ABC transporter ATP-binding subunit UrtE [K11963]
* RAN89_13105: ABC transporter substrate-binding protein [K12368]
* RAN89_13085: ABC transporter permease subunit [K12369]
* RAN89_13090: ABC transporter permease subunit [K12370]
* RAN89_13095: ABC transporter ATP-binding protein [K12371]
* RAN89_13100: peptide ABC transporter ATP-binding protein [K12372]
* RAN89_11890: extracellular solute-binding protein [K13893]
* RAN89_11895: ABC transporter permease subunit [K13894]
* RAN89_11900: ABC transporter permease [K13895]
* RAN89_11905: dipeptide ABC transporter ATP-binding protein [K13896]
* RAN89_06850: biotin transporter BioY [K03523]
* RAN89_18390: biotin transporter BioY [K03523]
* RAN89_18385: energy-coupling factor transporter transmembrane protein EcfT [K16783]
* RAN89_18380: ABC transporter ATP-binding protein [K16784; EC 7.6.2.-]
* RAN89_04490: ABC transporter permease [K09694]
* RAN89_04495: ATP-binding cassette domain-containing protein [K09695]
* RAN89_16200: lipoprotein-releasing ABC transporter permease subunit [K09808]
* lolD (RAN89_16195): (GenBank) lipoprotein-releasing ABC transporter ATP-binding protein LolD [K09810; EC 7.6.2.-]
* RAN89_17200: ATP-binding cassette domain-containing protein [K02193; EC 7.6.2.5]
* lptF (RAN89_11845): (GenBank) LPS export ABC transporter permease LptF [K07091]
* lptG (RAN89_11840): (GenBank) LPS export ABC transporter permease LptG [K11720]
* lptB (RAN89_00895): (GenBank) LPS export ABC transporter ATP-binding protein [K06861; EC 7.5.2.5]
* msbA (RAN89_12370): (GenBank) lipid A export permease/ATP-binding protein MsbA [K11085; EC 7.5.2.6]
* RAN89_05365: ABC transporter ATP-binding protein/permease [K24821]
* RAN89_04230: type I secretion system permease/ATPase [K12541]
* RAN89_00255: type I secretion system permease/ATPase [K12536]
* RAN89_17925: ABC transporter ATP-binding protein/permease [K02471]

Name of this pathway: ABC transporters - Rhodoferax mekongensis
KEGG pathway rmk02010
Class: Environmental Information Processing > Membrane transport
